Organism: Anaerococcus octavius. Proteins placed by automatic annotation (unreviewed entries).

Sub-pathway: UDP-alpha-D-glucuronate from UDP-alpha-D-glucose
Step 1 of 1: UDP-glucose 6-dehydrogenase (EC 1.1.1.22). Genes: CYJ34_09005 (A0A2I1M3S9)
  UDP-alpha-D-glucose + 2 NAD(+) + H2O = UDP-alpha-D-glucuronate + 2 NADH + 3 H(+) [RHEA:23596]

Pathway: UDP-alpha-D-glucuronate biosynthesis (nucleotide-sugar biosynthesis) in Anaerococcus octavius.
